# Glycerolipid metabolism - Microcaecilia unicolor
KEGG pathway muo00561
Organism: Microcaecilia unicolor (Eukaryotes > Animals > Amphibians > Gymnophiona)
Projected from a reference pathway through KEGG orthologs, so not all of it need apply to this organism.
Class: Metabolism > Lipid metabolism

Triacylglycerol biosynthesis (module M00089, complete in this genome)
1. sn-Glycerol 3-phosphate => 1-Acyl-sn-glycerol 3-phosphate. sn-Glycerol 3-phosphate + Acyl-CoA <=> 1-Acyl-sn-glycerol 3-phosphate + CoA (R00851, EC 2.3.1.15). Catalysed by glycerol-3-phosphate O-acyltransferase 1/2: GPAT2 (115468071), GPAM (115469940); glycerol-3-phosphate O-acyltransferase 3/4: GPAT3 (115461037), GPAT4 (115469424).
2. 1-Acyl-sn-glycerol 3-phosphate => Phosphatidate. Phosphatidate + CoA <=> 1-Acyl-sn-glycerol 3-phosphate + Acyl-CoA (R02241, EC 2.3.1.51). Catalysed by lysophosphatidate acyltransferase: 115466187, 115466188, AGPAT2 (115473037); lysocardiolipin and lysophospholipid acyltransferase: LCLAT1 (115465567); lysophospholipid acyltransferase 1/2: MBOAT2 (115467163), MBOAT1 (115475652), 115480651; lysophosphatidic acid acyltransferase / lysophosphatidylinositol acyltransferase: AGPAT4 (115466685), AGPAT3 (115470530); lysophosphatidiate acyltransferase: AGPAT5 (115467193).
3. Phosphatidate => 1,2-Diacyl-sn-glycerol. Phosphatidate + H2O <=> 1,2-Diacyl-sn-glycerol + Orthophosphate (R02239, EC 3.1.3.4). Catalysed by phospholipid phosphatase: PLPP1 (115462987), 115465972, PLPP3 (115472139), PLPP2 (115480028); phosphatidate phosphatase LPIN: LPIN1 (115467135), LPIN3 (115475446), LPIN2 (115476598); diacylglycerol diphosphate phosphatase / phosphatidate phosphatase: PLPP5 (115469365), PLPP4 (115471071).
4. 1,2-Diacyl-sn-glycerol => Triacylglycerol. Triacylglycerol + CoA <=> 1,2-Diacyl-sn-glycerol + Acyl-CoA (R02251, EC 2.3.1.20). Catalysed by diacylglycerol O-acyltransferase 1: 115466157, DGAT1 (115481574); diacylglycerol O-acyltransferase 2: 115457960, 115458217, DGAT2 (115468387), 115478347.

Acylglycerol degradation (module M00098, complete in this genome)
1. Triacylglycerol => 1,2-Diacyl-sn-glycerol. Triacylglycerol + H2O <=> 1,2-Diacyl-sn-glycerol + Fatty acid (R02250, EC 3.1.1.3). Catalysed by bile salt-stimulated lipase: CEL (115473101); patatin-like phospholipase domain-containing protein 3: 115477400; pancreatic triacylglycerol lipase: 115471041, 115471078, 115471081; pancreatic lipase-related protein 1: 115471077, 115471079, 115471082; patatin-like phospholipase domain-containing protein 2: PNPLA2 (115469020); hepatic triacylglycerol lipase: LIPC (115458974); endothelial lipase: LIPG (115462876).
2. 1,2-Diacyl-sn-glycerol => 1-Acylglycerol. 1,2-Diacyl-sn-glycerol + H2O <=> 1-Acylglycerol + Fatty acid (R02687, EC 3.1.1.3). Catalysed by bile salt-stimulated lipase: CEL; patatin-like phospholipase domain-containing protein 3: 115477400; pancreatic triacylglycerol lipase: 115471041, 115471078, 115471081; pancreatic lipase-related protein 1: 115471077, 115471079, 115471082; patatin-like phospholipase domain-containing protein 2: PNPLA2; hepatic triacylglycerol lipase: LIPC; endothelial lipase: LIPG.
3. 1-Acylglycerol => Glycerol. 1-Acylglycerol + H2O <=> Glycerol + Fatty acid (R01351, EC 3.1.1.23). Catalysed by acylglycerol lipase: MGLL (115472097); abhydrolase domain-containing protein 16A: ABHD16A (115466281).

Further reactions
- Glycerol => sn-Glycerol 3-phosphate. ATP + Glycerol <=> ADP + sn-Glycerol 3-phosphate (R00847, EC 2.7.1.30). Catalysed by glycerol kinase: GK (115469584).
- 1-Acylglycerol => 1-Acyl-sn-glycerol 3-phosphate. ATP + 1-Acylglycerol <=> ADP + 1-Acyl-sn-glycerol 3-phosphate (R02757, EC 2.7.1.94). Catalysed by acylglycerol kinase: AGK (115478787).
- 1-Acylglycerol => 1,2-Diacyl-sn-glycerol. Acyl-CoA + 1-Acylglycerol <=> CoA + 1,2-Diacyl-sn-glycerol (R03755, EC 2.3.1.22). Catalysed by 2-acylglycerol O-acyltransferase 2: 115458197, MOGAT2 (115468386); 2-acylglycerol O-acyltransferase 1: MOGAT1 (115479143); DGAT1/2-independent enzyme synthesizing storage lipids: TMEM68 (115477550).
- 1,2-Diacyl-sn-glycerol => Phosphatidate. ATP + 1,2-Diacyl-sn-glycerol <=> ADP + Phosphatidate (R02240, EC 2.7.1.107). Catalysed by diacylglycerol kinase (ATP): DGKQ (115462042), DGKA (115465898), DGKZ (115468827), DGKB (115469031), DGKH (115469616), DGKE (115473432), DGKK (115473994), DGKI (115478316), DGKD (115479326).
- Digalactosyl-diacylglycerol => 1,2-Diacyl-3-beta-D-galactosyl-sn-glycerol. Digalactosyl-diacylglycerol + H2O <=> 1,2-Diacyl-3-beta-D-galactosyl-sn-glycerol + D-Galactose (R04470, EC 3.2.1.22). Catalysed by alpha-galactosidase: GLA (115474272).
- Triacylglycerol => Fatty acid + 1,2-Diacyl-sn-glycerol. Glycerol + Fatty acid <=> Triacylglycerol (R01350, EC 3.1.1.34). Catalysed by lipoprotein lipase: LPL (115463754).
- 1-Acylglycerol => 1,2-Diacyl-sn-glycerol. 2,3-Dehydroacyl-CoA + 1-Acylglycerol <=> CoA + 1,2-Diacyl-sn-glycerol (R03756, EC 2.3.1.22). Catalysed by 2-acylglycerol O-acyltransferase 2: 115458197, MOGAT2; 2-acylglycerol O-acyltransferase 1: MOGAT1; DGAT1/2-independent enzyme synthesizing storage lipids: TMEM68.
- Glycerone => Glycerone phosphate. ATP + Glycerone <=> ADP + Glycerone phosphate (R01011, EC 2.7.1.29). Catalysed by triose/dihydroxyacetone kinase / FAD-AMP lyase (cyclizing): TKFC (115468958).
- Glycerol <=> D-Glyceraldehyde. Glycerol + NAD+ <=> D-Glyceraldehyde + NADH + H+ (R01036, EC 1.1.1.21). Catalysed by aldehyde reductase: 115477691.
- D-Glyceraldehyde <=> D-Glycerate. D-Glyceraldehyde + NAD+ + H2O <=> D-Glycerate + NADH + H+ (R01752, EC 1.2.1.3). Catalysed by aldehyde dehydrogenase (NAD+): ALDH16A1 (115466580), 115479552, 115479553, 115479717, ALDH3A2 (115482447); aldehyde dehydrogenase family 9 member A1: ALDH9A1 (115471969); aldehyde dehydrogenase family 7 member A1: ALDH7A1 (115463235).
- D-Glycerate => 2-Phospho-D-glycerate. D-Glycerate + ATP <=> 2-Phospho-D-glycerate + ADP (R08572, EC 2.7.1.165). Catalysed by glycerate 2-kinase: GLYCTK (115471606).
- Glycerol <=> D-Glyceraldehyde. Glycerol + NADP+ <=> D-Glyceraldehyde + NADPH + H+ (R01041, EC 1.1.1.2, 1.1.1.21). Catalysed by alcohol dehydrogenase (NADP+): 115462811, 115462812, 115471613, 115471898; aldehyde reductase: 115477691.

Modules complete in this genome
- Acylglycerol degradation (M00098)
- Triacylglycerol biosynthesis (M00089)
